RNA biosynthesis > transcriptional regulation > B3  transcription factor superfamily > transcription factor (REM)
Utricularia gibba, MapMan bin assignment (PLAZA 5.0)

Identifier: 15.5.5.2
Parent bin: RNA biosynthesis > transcriptional regulation > B3  transcription factor superfamily

Genes assigned to this bin (3):
- unitig_60.g25452
- unitig_61.g26370
- unitig_899.g14657
